Pathway: Aminoacyl-tRNA biosynthesis - Geodermatophilus sp. DSM 44513
KEGG pathway geod00970
Organism: Geodermatophilus sp. DSM 44513
Projected from a reference pathway through KEGG orthologs, so not all of it need apply to this organism.
Only part of this genome's gene assignments is listed here.
Class: Genetic Information Processing > Translation

Reactions
* L-Asparaginyl-tRNA(Asn) => L-Aspartyl-tRNA(Asn). L-Asparaginyl-tRNA(Asn) + L-Glutamate + Orthophosphate + ADP <=> L-Aspartyl-tRNA(Asn) + L-Glutamine + ATP + H2O (R04212, EC 6.3.5.6). Catalysed by aspartyl-tRNA(Asn)/glutamyl-tRNA(Gln) amidotransferase subunit B: gatB (RTG05_16335).
* Glutaminyl-tRNA => L-Glutamyl-tRNA(Gln). Glutaminyl-tRNA + L-Glutamate + Orthophosphate + ADP <=> L-Glutamyl-tRNA(Gln) + L-Glutamine + ATP + H2O (R03905, EC 6.3.5.7). Catalysed by aspartyl-tRNA(Asn)/glutamyl-tRNA(Gln) amidotransferase subunit B: gatB.
* L-Glutamate => L-Glutamyl-tRNA(Glu). tRNA(Glu) + L-Glutamate + ATP <=> L-Glutamyl-tRNA(Glu) + Diphosphate + AMP (R05578, EC 6.1.1.17). Catalysed by glutamyl-tRNA synthetase: gltX (RTG05_16260).
